# ABC transporters - Rhodococcus jostii
KEGG pathway rha02010
Organism: Rhodococcus jostii (Prokaryotes > Bacteria > Actinomycetota > Rhodococcus)
Projected from a reference pathway through KEGG orthologs, so not all of it need apply to this organism.
Class: Environmental Information Processing > Membrane transport

The ATP-binding cassette (ABC) transporters form one of the largest known protein families, and are widespread in bacteria, archaea, and eukaryotes. They couple ATP hydrolysis to active transport of a wide variety of substrates such as ions, sugars, lipids, sterols, peptides, proteins, and drugs. The structure of a prokaryotic ABC transporter usually consists of three components; typically two integral membrane proteins each having six transmembrane segments, two peripheral proteins that bind and hydrolyze ATP, and a periplasmic (or lipoprotein) substrate-binding protein. Many of the genes for the three components form operons as in fact observed in many bacterial and archaeal genomes. On the other hand, in a typical eukaryotic ABC transporter, the membrane spanning protein and the ATP-binding protein are fused, forming a multi-domain protein with the membrane-spanning domain (MSD) and the nucleotide-binding domain (NBD).

Interactions and regulation (reference wiring, genes placed by orthology):
  Key: -> activation, -| inhibition, => induced expression, =| repressed expression, --- binding, -+- dissociation, ..> indirect effect, -/- lost interaction, ... state change.
  Sulfate/Thiosulfate is linked to the complex of cysA + cysW + RHA1_ro01272 [cysU] (relation type not given)
  Orthophosphate is linked to the complex of pstB + pstA + pstC + pstS (relation type not given)
  L-Glutamine is linked to the complex of glnQ + RHA1_ro05668 [glnH] (relation type not given)
  Lipopolysaccharide is linked to the complex of RHA1_ro04114 [wzt] + RHA1_ro04115 [wzm] (relation type not given)
  Alkanesulfonate is linked to the complex of RHA1_ro00272 [ssuB] group (RHA1_ro00272 [ssuB], RHA1_ro07048 [ssuB], RHA1_ro04956 [ssuB], RHA1_ro06850 [ssuB]) + RHA1_ro00273 [ssuC] group (RHA1_ro00273 [ssuC], RHA1_ro07047 [ssuC], RHA1_ro04955 [ssuC], RHA1_ro06849 [ssuC]) + RHA1_ro00271 [ssuA] group (RHA1_ro00271 [ssuA], RHA1_ro07053 [ssuA], RHA1_ro07046 [ssuA], RHA1_ro04954 [ssuA], RHA1_ro06848 [ssuA]) (relation type not given)
  Hemine is linked to the complex of RHA1_ro03972 [hrtA] + RHA1_ro03971 [hrtB] (relation type not given)
  Fe3+ is linked to the complex of sfuC2 group (sfuC2, sfuC1, RHA1_ro04765 [afuC], RHA1_ro03142 [afuC]) + sfuB1 group (sfuB1, sfuB2, RHA1_ro04764 [afuB], RHA1_ro03143 [afuB]) + sfuA1 group (sfuA1, sfuA2, RHA1_ro03144 [afuA], RHA1_ro04767 [afuA]) (relation type not given)
  Molybdate is linked to the complex of modC + RHA1_ro03637 [modB] + modA (relation type not given)
  L-Cystine is linked to the complex of RHA1_ro01895 [tcyC] + RHA1_ro01894 [tcyB] + RHA1_ro01893 [tcyA] (relation type not given)
  L-Glutamate is linked to the complex of gluA1/gluA2 + gluD/RHA1_ro06952 [gluD] + gluC1/gluC2 + gluB1/gluB2 (relation type not given)
  2-Aminoethylphosphonate is linked to the complex of RHA1_ro06599 [phnV] + RHA1_ro06601 [phnT] + RHA1_ro06602 [phnS] + RHA1_ro06600 [phnU] (relation type not given)
  Maltose/Maltodextrin is linked to RHA1_ro02804 [msmX] group (RHA1_ro02804 [msmX], RHA1_ro03454 [msmX], RHA1_ro04276 [msmX], RHA1_ro05991 [msmX]) (relation type not given)
  Betaine/Choline/L-Proline is linked to the complex of RHA1_ro01162 [opuA]/RHA1_ro02589 [opuA]/RHA1_ro06003 [opuA] + RHA1_ro01161 [opuBD] group (RHA1_ro01161 [opuBD], RHA1_ro01163 [opuBD], RHA1_ro02590 [opuBD], RHA1_ro02591 [opuBD], RHA1_ro06001 [opuBD], RHA1_ro06002 [opuBD]) + RHA1_ro01164 [opuC] group (RHA1_ro01164 [opuC], RHA1_ro02592 [opuC], RHA1_ro06004 [opuC], RHA1_ro06005 [opuC]) (relation type not given)
  Galactose oligosaccharide/Cyclomaltodextrin/Maltodextrin is linked to RHA1_ro02804 [msmX] group (relation type not given)
  L-Valine/L-Leucine/L-Isoleucine is linked to the complex of RHA1_ro08991 [livF] group (RHA1_ro08991 [livF], RHA1_ro10324 [livF], RHA1_ro00994 [livF], RHA1_ro04885 [livF]) + RHA1_ro04886 [livG]/RHA1_ro00993 [livG] + RHA1_ro00992 [livM]/RHA1_ro04886 [livG] + RHA1_ro00991 [livH]/RHA1_ro04770 [livH]/RHA1_ro04887 [livH] + RHA1_ro00995 [livK] group (RHA1_ro00995 [livK], RHA1_ro04888 [livK], RHA1_ro10322 [livK], RHA1_ro08989 [livK], RHA1_ro04773 [livK]) (relation type not given)
  Melibiose/Raffinose/Isomaltotriose is linked to RHA1_ro02804 [msmX] group (relation type not given)
  Mannitol/D-Sorbitol is linked to the complex of RHA1_ro02804 [msmX] group + RHA1_ro02805 [smoG] + RHA1_ro02806 [smoF] + RHA1_ro02807 [smoE] (relation type not given)
  D-Methionine is linked to the complex of RHA1_ro01757 [metN]/RHA1_ro01738 [metN] + RHA1_ro01758 [metI]/RHA1_ro01739 [metI] + RHA1_ro01756 [metQ]/RHA1_ro01740 [metQ] (relation type not given)
  Urea is linked to the complex of RHA1_ro02130 [urtE] + RHA1_ro02129 [urtD] + RHA1_ro02128 [urtC] + RHA1_ro02127 [urtB] + RHA1_ro02126 [urtA]/RHA1_ro10168 [urtA] (relation type not given)
  Sucrose/Maltose/alpha,alpha-Trehalose is linked to RHA1_ro02804 [msmX] group (relation type not given)
  Oligopeptide is linked to the complex of RHA1_ro04336 [oppF] + RHA1_ro04335 [oppC] + RHA1_ro04334 [oppB] + RHA1_ro04333 [oppA] (relation type not given)
  alpha,alpha-Trehalose/Maltose is linked to the complex of RHA1_ro05990 [thuG]/RHA1_ro03451 [thuG]/RHA1_ro04271 [thuG] + RHA1_ro05989 [thuF]/RHA1_ro04272 [thuF]/RHA1_ro03452 [thuF] + RHA1_ro03453 [thuE]/RHA1_ro04273 [thuE]/RHA1_ro05988 [thuE] (relation type not given)
  Glutathione is linked to the complex of RHA1_ro05350 [gsiA] + RHA1_ro05351 [gsiD] + RHA1_ro05352 [gsiC] + RHA1_ro05349 [gsiB] (relation type not given)
  Cellobiose is linked to RHA1_ro02804 [msmX] group (relation type not given)
  alpha-1,5-L-Arabinobiose/alpha-1,5-L-Arabinotriose/alpha-1,5-L-Arabinotetraose is linked to RHA1_ro02804 [msmX] group (relation type not given)
  Chitobiose is linked to RHA1_ro02804 [msmX] group (relation type not given)
  Phospholipid is linked to the complex of RHA1_ro02744 [mlaF]/RHA1_ro01974 [mlaF] + RHA1_ro01972 [mlaE] group (RHA1_ro01972 [mlaE], RHA1_ro01973 [mlaE], RHA1_ro04696 [mlaE], RHA1_ro04697 [mlaE], RHA1_ro06121 [mlaE], RHA1_ro06120 [mlaE]) + mce4B group (mce4B, mce4C, mce4E, mce4F, mce4A, mce4D, RHA1_ro01970 [mlaD], RHA1_ro01966 [mlaD], RHA1_ro01967 [mlaD], RHA1_ro01969 [mlaD], RHA1_ro06123 [mlaD], RHA1_ro02751 [mlaD], RHA1_ro06126 [mlaD], RHA1_ro02747 [mlaD], RHA1_ro02748 [mlaD], RHA1_ro02749 [mlaD], RHA1_ro02750 [mlaD], RHA1_ro04389 [mlaD], RHA1_ro06124 [mlaD], RHA1_ro06125 [mlaD], RHA1_ro01971 [mlaD], RHA1_ro01968 [mlaD], RHA1_ro06719 [mlaD], RHA1_ro06122 [mlaD]) (relation type not given)
  Manganese is linked to the complex of RHA1_ro07270 [mntA] + RHA1_ro07269 [mntB] + RHA1_ro07271 [mntC] (relation type not given)
  Coelichelin/Fe-enterobactin is linked to the complex of RHA1_ro04195 [fepB] group (RHA1_ro04195 [fepB], RHA1_ro03456 [fagD], RHA1_ro04241 [fagD], RHA1_ro04311 [fagD], RHA1_ro01330 [fagD], RHA1_ro02320 [fagD], RHA1_ro06845 [fagD], RHA1_ro06445 [fagD]) + fepD + fepC + fepG (relation type not given)
  D-Glucose/D-Mannose is linked to RHA1_ro02804 [msmX] group (relation type not given)
  Adenosine/Inosine/Uridine is linked to the complex of RHA1_ro04986 [bmpA] + RHA1_ro04989 [nupC] + RHA1_ro04987 [nupA] + RHA1_ro04988 [nupB] (relation type not given)
  D-Xylose is linked to RHA1_ro00226 [xylF] (relation type not given)
  AI-2/D-Ribose/D-Xylose is linked to the complex of RHA1_ro00820 [rbsA] group (RHA1_ro00820 [rbsA], RHA1_ro09082 [rbsA], RHA1_ro02907 [rbsA], RHA1_ro08205 [rbsA], RHA1_ro08441 [rbsA], RHA1_ro11175 [rbsA], RHA1_ro08507 [rbsA]) + rbsC group (rbsC, RHA1_ro00821 [rbsC], RHA1_ro09081 [rbsC], RHA1_ro02906 [rbsC], RHA1_ro08204 [rbsC], RHA1_ro08440 [rbsC], RHA1_ro11174 [rbsC], RHA1_ro08506 [rbsC]) + RHA1_ro00819 [rbsB] group (RHA1_ro00819 [rbsB], RHA1_ro09083 [rbsB], RHA1_ro02908 [rbsB], RHA1_ro08206 [rbsB], RHA1_ro08442 [rbsB], RHA1_ro11176 [rbsB], RHA1_ro08504 [rbsB]) (relation type not given)
  Cobalt ion is linked to the complex of RHA1_ro02278 [cbiQ] + RHA1_ro02276 [cbiM] + RHA1_ro02279 [cbiO] + RHA1_ro02277 [cbiN] (relation type not given)
  Nickel is linked to the complex of RHA1_ro02278 [cbiQ] + RHA1_ro02276 [cbiM] + RHA1_ro02279 [cbiO] (relation type not given)
  Biotin is linked to the complex of RHA1_ro05259 [bioN] + RHA1_ro05258 [bioM] + RHA1_ro05255 [bioY] (relation type not given)
  D-Rhamnose is linked to the complex of RHA1_ro04085 [rhaT] + RHA1_ro04087 [rhaQ] + RHA1_ro04086 [rhaP] + RHA1_ro04088 [rhaS] (relation type not given)
  Biotin is linked to RHA1_ro05255 [bioY] (relation type not given)
  sn-Glycerol 3-phosphate is linked to the complex of RHA1_ro05117 [ugpC] + RHA1_ro05115 [ugpE] + RHA1_ro05114 [ugpA] + RHA1_ro05116 [ugpB] (relation type not given)

Genes:
  RHA1_ro01273: ABC sulfate/thiosulfate porter, substrate binding component [K23163]
  RHA1_ro01272: ABC sulfate/thiosulfate porter, permease component [K02046]
  cysW (RHA1_ro01271): ABC sulfate/thiosulfate porter, permease component [K02047]
  cysA (RHA1_ro01270): ABC sulfate/thiosulfate porter, ATP-binding component [K02045; EC 7.3.2.3]
  RHA1_ro00271: ABC transporter, subtrate-binding component [K15553]
  RHA1_ro07053: probable ABC superfamily, substrate-binding component [K15553]
  RHA1_ro07046: ABC transporter, substrate-binding component [K15553]
  RHA1_ro04954: probable ABC transporter, substrate-binding domain [K15553]
  RHA1_ro06848: ABC transporter, substrate-binding component [K15553]
  RHA1_ro00273: ABC transporter, permease component [K15554]
  RHA1_ro07047: ABC taurine uptake transporter, permease protein [K15554]
  RHA1_ro04955: ABC transporter, permease component [K15554]
  RHA1_ro06849: ABC transporter, permease protein [K15554]
  RHA1_ro00272: ABC transporter, ATP-binding component [K15555; EC 7.6.2.14]
  RHA1_ro07048: ABC transporter, ATP-binding component [K15555; EC 7.6.2.14]
  RHA1_ro04956: ABC transporter, ATP-binding component [K15555; EC 7.6.2.14]
  RHA1_ro06850: ABC transporter, ATP-binding protein [K15555; EC 7.6.2.14]
  modA (RHA1_ro03638): molybdate transporter, molybdate-binding protein [K02020]
  RHA1_ro03637: probable ABC molybdenum transporter, permease protein [K02018]
  modC (RHA1_ro03636): ABC molybdenum transporter, ATP-binding protein [K02017; EC 7.3.2.5]
  RHA1_ro03144: ABC Fe(3+) transporter, substrate binding protein SfuA [K02012]
  RHA1_ro04767: probable ABC Fe3+ transporter, periplasmic component [K02012]
  sfuA1 (RHA1_ro07029): ABC Fe(3+) transporter, substrate binding protein SfuA [K02012]
  sfuA2 (RHA1_ro08543): ABC Fe(3+) transporter, substrate binding protein SfuA [K02012]
  RHA1_ro04764: probable ABC Fe(3+) transporter, permease component [K02011]
  sfuB1 (RHA1_ro07028): ABC Fe(3+)-transporter, permease protein SfuB [K02011]
  sfuB2 (RHA1_ro08544): ABC Fe(3+)-transporter, permease protein SfuB [K02011]
  RHA1_ro03143: ABC Fe(3+)-transporter, permease protein SfuB [K02011]
  sfuC2 (RHA1_ro08545): Fe(3+)-transporting ATPase protein SfuC [K02010; EC 7.2.2.7]
  sfuC1 (RHA1_ro07027): Fe(3+) transporting ATPase protein SfuC [K02010; EC 7.2.2.7]
  RHA1_ro04765: probable ABC Fe(3+) transporter, ATP-binding component [K02010; EC 7.2.2.7]
  RHA1_ro03142: ABC Fe(3+) transporter, ATP-binding component [K02010; EC 7.2.2.7]
  RHA1_ro06602: possible ABC Fe(3+) transporter, permease component [K11081]
  RHA1_ro06599: ABC transporter, permease component [K11082]
  RHA1_ro06600: ABC transporter, permease component [K11083]
  RHA1_ro06601: probable ABC Fe(3+) transporter, ATP-binding component [K11084]
  RHA1_ro01164: possible glycine betaine/carnitine/choline binding protein precursor [K05845]
  RHA1_ro02592: ABC amino acid transporter, substrate binding component [K05845]
  RHA1_ro06004: ABC amino acid transporter, substrate binding component [K05845]
  RHA1_ro06005: probable ABC amino acid transporter, substrate binding component [K05845]
  RHA1_ro01161: ABC quaternary amine transporter, permease component [K05846]
  RHA1_ro01163: probable ABC quaternary amine transporter, permease component [K05846]
  RHA1_ro02590: ABC quaternary amine transporter, permease component [K05846]
  RHA1_ro02591: ABC amino acid transporter, permease component [K05846]
  RHA1_ro06001: ABC amino acid transport system, permease protein [K05846]
  RHA1_ro06002: ABC amino acid transporter, permease component [K05846]
  RHA1_ro01162: ABC quaternary amine transporter, ATP-binding component [K05847; EC 7.6.2.9]
  RHA1_ro02589: ABC quaternary amine transporter, ATP-binding component [K05847; EC 7.6.2.9]
  RHA1_ro06003: ABC amino acid transporter, ATP-binding component [K05847; EC 7.6.2.9]
  RHA1_ro02804: ABC sugar transporter, ATP-binding component [K10112; EC 7.5.2.-]
  RHA1_ro03454: ABC sugar transporter, ATP-binding component [K10112; EC 7.5.2.-]
  RHA1_ro04276: ATP sugar transporter, ATP-binding component [K10112; EC 7.5.2.-]
  RHA1_ro05991: ABC sugar transporter, ATP-binding component [K10112; EC 7.5.2.-]
  RHA1_ro02807: ABC sugar transporter, substrate-binding component [K10227]
  RHA1_ro02806: ABC sugar transporter, permease component [K10228]
  RHA1_ro02805: ABC sugar transporter, permease component [K10229]
  RHA1_ro03453: ABC sugar transporter, periplasmic substrate binding component [K10236]
  RHA1_ro04273: ABC sugar transporter, periplasmic substrate binding component [K10236]
  RHA1_ro05988: ABC sugar transporter, permease component [K10236]
  RHA1_ro05989: ABC sugar transporter, permease component [K10237]
  RHA1_ro04272: ABC sugar transporter, permease component [K10237]
  RHA1_ro03452: ABC sugar transporter, permease component [K10237]
  RHA1_ro05990: ABC sugar transporter, permease component [K10238]
  RHA1_ro03451: ABC sugar transporter, permease component [K10238]
  RHA1_ro04271: ABC sugar transporter, permease component [K10238]
  RHA1_ro01970: possible Mce family protein [K02067]
  RHA1_ro01966: possible Mce family protein [K02067]
  RHA1_ro01967: possible Mce family protein [K02067]
  RHA1_ro01969: possible Mce family protein [K02067]
  mce4B (RHA1_ro04699): MCE family protein [K02067]
  mce4C (RHA1_ro04700): MCE family protein [K02067]
  mce4E (RHA1_ro04702): MCE family protein [K02067]
  mce4F (RHA1_ro04703): MCE family protein [K02067]
  mce4A (RHA1_ro04698): MCE family protein [K02067]
  mce4D (RHA1_ro04701): MCE family protein [K02067]
  RHA1_ro06123: possible MCE family protein [K02067]
  RHA1_ro02751: possible Mce family protein [K02067]
  RHA1_ro06126: possible secreted protein [K02067]
  RHA1_ro02747: possible Mce family protein [K02067]
  RHA1_ro02748: possible Mce family protein [K02067]
  RHA1_ro02749: possible Mce family protein [K02067]
  RHA1_ro02750: possible Mce family protein [K02067]
  RHA1_ro04389: possible Mce family protein [K02067]
  RHA1_ro06124: conserved hypothetical protein [K02067]
  RHA1_ro06125: possible MCE family protein [K02067]
  RHA1_ro01971: possible Mce family protein [K02067]
  RHA1_ro01968: possible Mce family protein [K02067]
  RHA1_ro06719: possible Mce family protein [K02067]
  RHA1_ro06122: possible MCE family protein [K02067]
  RHA1_ro01972: conserved hypothetical protein [K02066]
  RHA1_ro01973: possible ABC transport system, permease component [K02066]
  RHA1_ro04696: conserved hypothetical protein [K02066]
  RHA1_ro04697: conserved hypothetical protein [K02066]
  RHA1_ro06121: conserved hypothetical protein [K02066]
  RHA1_ro06120: possible ABC transporter integral membrane protein [K02066]
  RHA1_ro02744: ABC superfamily, ATP-binding component [K02065]
  RHA1_ro01974: probable bifunctional ABC transport system [K02065]
  RHA1_ro04986: conserved hypothetical protein [K07335]
  RHA1_ro04988: probable ABC transporter, permease component [K23535]
  RHA1_ro04989: ABC sugar transporter, permease component [K23536]
  RHA1_ro04987: ABC sugar transporter, ATP-binding component [K23537]
  RHA1_ro00819: ABC ribose transporter, substrate-binding component [K10439]
  RHA1_ro09083: possible ABC-type sugar transport system, periplasmic component [K10439]
  RHA1_ro02908: possible ABC sugar transporter, substrate binding component [K10439]
  RHA1_ro08206: ABC sugar transporter, substrate-binding component [K10439]
  RHA1_ro08442: possible ABC-type sugar transport system periplasmic component [K10439]
  RHA1_ro11176: ABC sugar transporter, periplasmic substrate binding protein [K10439]
  RHA1_ro08504: ABC sugar transporter, periplasmic substrate binding protein [K10439]
  RHA1_ro00821: probable ABC ribose transporter, permease component [K10440]
  RHA1_ro09081: ABC sugar transporter, permease component [K10440]
  RHA1_ro02906: ABC sugar transporter, permease component [K10440]
  RHA1_ro08204: ABC ribose transporter, permease component [K10440]
  RHA1_ro08440: probable monosaccharide-transporting ATPase [K10440]
  rbsC (RHA1_ro08505): ABC ribose transporter, permease component [K10440]
  RHA1_ro11174: ABC sugar transporter, permease component [K10440]
  RHA1_ro08506: ABC ribose transporter, permease component [K10440]
  RHA1_ro00820: ABC ribose transporter, ATP-binding component [K10441; EC 7.5.2.7]
  RHA1_ro09082: ABC sugar transporter, ATP-binding component [K10441; EC 7.5.2.7]
  RHA1_ro02907: ABC sugar transporter, ATP-binding component [K10441; EC 7.5.2.7]
  RHA1_ro08205: ABC sugar transporter, ATP-binding component [K10441; EC 7.5.2.7]
  RHA1_ro08441: monosaccharide-transporting ATPase [K10441; EC 7.5.2.7]
  RHA1_ro11175: ABC sugar transporter, ATP-binding component [K10441; EC 7.5.2.7]
  RHA1_ro08507: ABC ribose transporter, ATP-binding component [K10441; EC 7.5.2.7]
  RHA1_ro00226: ABC sugar transporter, periplasmic solute-binding protein [K10543]
  RHA1_ro04088: possible sugar transporter, solute binding component [K10559]
  RHA1_ro04086: ABC sugar transporter, permease component [K10560]
  RHA1_ro04087: ABC sugar transporter, permease component [K10561]
  RHA1_ro04085: ABC sugar transporter, ATP-binding component [K10562; EC 7.5.2.-]
  RHA1_ro05116: ABC sugar transporter, solute-binding component [K05813]
  RHA1_ro05114: ABC sugar transporter, permease component [K05814]
  RHA1_ro05115: ABC sugar transporter, permease component [K05815]
  RHA1_ro05117: ABC sugar transporter, ATP-binding component [K05816; EC 7.6.2.10]
  pstS (RHA1_ro04862): ABC phosphate transporter, substrate-binding component [K02040]
  pstC (RHA1_ro04863): ABC phosphate transporter, permease component [K02037]
  pstA (RHA1_ro04864): ABC phosphate transporter, permease component [K02038]
  pstB (RHA1_ro04865): ABC phosphate transporter, ATP-binding protein [K02036; EC 7.3.2.1]
  RHA1_ro05668: probable glutamine transport system permease protein [K10036, K10037]
  glnQ (RHA1_ro05667): glutamine transport ATP-binding protein GlnQ [K10038; EC 7.4.2.1]
  gluB1 (RHA1_ro06769): glutamate-binding protein precursor [K10005]
  gluB2 (RHA1_ro06950): glutamate-binding protein precursor [K10005]
  gluC1 (RHA1_ro06768): glutamate transport system permease protein GluC [K10006]
  gluC2 (RHA1_ro06951): glutamate transport system permease protein GluC [K10006]
  gluD (RHA1_ro06767): glutamate transport system permease protein GluD [K10007]
  RHA1_ro06952: probable glutamate transport system permease protein GluD [K10007]
  gluA1 (RHA1_ro06770): glutamate transport ATP-binding protein GluA [K10008; EC 7.4.2.1]
  gluA2 (RHA1_ro06949): glutamate transport ATP-binding protein GluA [K10008; EC 7.4.2.1]
  RHA1_ro01893: ABC amino acid transporter, periplasmic binding protein [K02424]
  RHA1_ro01894: ABC amino acid transporter, permease component [K10009]
  RHA1_ro01895: ABC amino acid transporter, ATP-binding component [K10010; EC 7.4.2.1]
  RHA1_ro00995: probable branched-chain amino acid ABC transporter binding protein [K01999]
  RHA1_ro04888: ABC amino acid transporter, substrate-binding component [K01999]
  RHA1_ro10322: possible ABC transporter substrate-binding subunit [K01999]
  RHA1_ro08989: conserved hypothetical protein [K01999]
  RHA1_ro04773: possible ABC-type branched-chain amino acid transport system [K01999]
  RHA1_ro00991: ABC branched chain amino acid transporter, permease component [K01997]
  RHA1_ro04770: ABC branched-chain amino acid transporter, permease component [K01997]
  RHA1_ro04887: ABC amino acid transporter, permease component [K01997]
  RHA1_ro00992: ABC branched chain amino acid transporter, permease component [K01998]
  RHA1_ro04886: ABC amino acid transporter, ATP-binding [K01995, K01998]
  RHA1_ro00993: ABC branched-chain amino acid transporter, ATP-binding component [K01995]
  RHA1_ro08991: ABC branched-chain amino acid transporter, ATPase component [K01996]
  RHA1_ro10324: ABC branched-chain amino acid transporter, permease component [K01996]
  RHA1_ro00994: ABC branched-chain amino acid transport, ATP-binding component [K01996]
  RHA1_ro04885: ABC branched-chain amino acid transporter, ATP-binding component [K01996]
  RHA1_ro01756: D-methionine-binding lipoprotein [K02073]
  RHA1_ro01740: D-methionine-binding lipoprotein [K02073]
  RHA1_ro01758: ABC D-methionine transporter, permease component [K02072]
  RHA1_ro01739: ABC D-methionine transporter, permease component [K02072]
  RHA1_ro01757: probable ABC D-methionine transporter, ATP-binding component [K02071]
  RHA1_ro01738: probable ABC D-methionine transporter, ATP-binding component [K02071]
  RHA1_ro02126: probable ABC amino acid transporter, substrate binding component [K11959]
  RHA1_ro10168: probable transcriptional regulator [K11959]
  RHA1_ro02127: ABC branched amino acid transporter, permease component [K11960]
  RHA1_ro02128: ABC branched amino acid transporter, permease component [K11961]
  RHA1_ro02129: ABC branched-chain amino acid transporter, ATP-binding component [K11962]
  RHA1_ro02130: ABC branched-chain amino acid transporter, ATP-binding component [K11963]
  RHA1_ro04333: ABC oligopeptide transporter, substrate-binding component [K15580]
  RHA1_ro04334: ABC peptide transporter, permease component [K15581]
  RHA1_ro04335: ABC peptide transporter, permease component [K15582]
  RHA1_ro04336: ABC peptide transporter, ATP-binding component [K10823, K15583]
  RHA1_ro05349: ABC oligopeptide transporter, permease component [K13889]
  RHA1_ro05352: ABC oligopeptide transporter, permease component [K13890]
  RHA1_ro05351: ABC oligopeptide transporter, permease component [K13891]
  RHA1_ro05350: ABC oligopeptide transporter, ATP-binding component [K13892]
  RHA1_ro04195: ABC Fe(3+) enterobactin transporter, periplasmic binding protein [K23185]
  RHA1_ro03456: ABC Fe(3+) transporter, permease component [K25286]
  RHA1_ro04241: ABC Fe(3+)-siderophore binding lipoprotein transporter, periplasmic binding component [K25286]
  RHA1_ro04311: ABC Fe(3+) transporter, substrate binding component [K25286]
  RHA1_ro01330: possible ABC Fe(3+) transporter, periplasmic binding protein [K25286]
  RHA1_ro02320: ABC Fe(3+) transporter, substrate binding component [K25286]
  RHA1_ro06845: ABC Fe(3+) transporter, substrate binding component [K25286]
  RHA1_ro06445: ABC Fe(3+) transporter, substrate binding component [K25286]
  fepD (RHA1_ro07253): Fe(3+) enterobactin transport system permease protein [K23186]
  fepG (RHA1_ro07252): Fe(3+) enterobactin transport system permease protein [K23187]
  fepC (RHA1_ro07251): Fe(3+) enterobactin transport ATP-binding protein [K23188; EC 7.2.2.17, 7.2.2.-]
  RHA1_ro07271: ABC metal ion transporter, substrate-binding protein [K11601]
  RHA1_ro07269: possible ABC Mn(2+)/Zn(2+) transporter, permease component [K11602]
  RHA1_ro07270: ABC metal transporter, ATP-binding component [K11603; EC 7.2.2.5]
  RHA1_ro02277: conserved hypothetical protein [K02009]
  RHA1_ro02276: probable cobalamin biosynthesis protein CbiM [K02007]
  RHA1_ro02278: probable ABC cobalt transporter, permease component [K02008]
  RHA1_ro02279: ABC cobalt transporter, ATP binding-component [K02006]
  RHA1_ro05255: conserved hypothetical protein [K03523]
  RHA1_ro05259: conserved hypothetical protein [K16783]
  RHA1_ro05258: ABC cobalt transporter, ATP-binding component [K16784; EC 7.6.2.-]
  RHA1_ro04115: ABC O-antigen transporter, permease component [K09690]
  RHA1_ro04114: ABC O-antigen transporter, ATP-binding component [K09691; EC 7.5.2.14]
  RHA1_ro03971: possible ABC transporter, permease component [K09813]
  RHA1_ro03972: ABC transporter, ATP-binding component [K09814; EC 7.6.2.-]
  RHA1_ro06408: cell division protein FtsX [K09811]
  RHA1_ro06407: ABC superfamily, ATP-binding component [K09812]
  RHA1_ro04169: probable bifunctional ABC lipid A exporter [K18887]
  RHA1_ro04170: bifunctional ABC lipid A exporter [K18888]
  cydC (RHA1_ro04850): transport ATP-binding protein CydC [K16012]
  cydD (RHA1_ro04849): transport ATP-binding protein CydD [K16013]
  RHA1_ro01004: ABC transporter, ATP-binding component [K02471]

Compounds on the reference map, across all species:
Orthophosphate; L-Glutamate; D-Glucose; Heme; Manganese; Glycine; Zinc cation; L-Alanine; L-Lysine; L-Aspartate; Glutathione; Sulfate; L-Arginine; L-Glutamine; L-Serine; Copper; L-Ornithine; L-Phenylalanine; Urea; Nitrite; Sucrose; sn-Glycerol 3-phosphate; D-Fructose; Oligopeptide; Dipeptide; Choline; Glycerol; Biotin; D-Ribose; L-Leucine; Putrescine; L-Histidine; myo-Inositol; N-Acetyl-D-glucosamine; L-Proline; L-Amino acid; D-Mannose; Cobalt ion; D-Xylose; L-Valine; Cellobiose; L-Threonine; Maltose; Adenosine; Lactose; Nitrate; Taurine; Riboflavin; L-Arabinose; HCO3-; Nickel; Inosine; Uridine; Spermidine; Thiosulfate; Deoxyguanosine; D-Galacturonate; Lipopolysaccharide; Thiamine; Xylitol; Guanosine; Mannitol; L-Isoleucine; 5-Aminolevulinate; Pectate; Cytidine; Carnitine; L-Cystine; Raffinose; Erythritol; Deoxyuridine; Deoxyadenosine; Betaine; D-Sorbitol; D-Methionine; Phospholipid; Deoxycytidine; Choline sulfate; Cyclomaltodextrin; alpha,alpha-Trehalose; Orthophosphoric monoester; Hydroxyproline; Inositol 1-phosphate; 4-Trimethylammoniobutanoate; 4-Amino-5-hydroxymethyl-2-methylpyrimidine; Sodium cation; Cyanate; D-Allose; Phthalate; Xylobiose; Bacitracin; Chitobiose; Nopaline; D-Rhamnose; Xanthosine; Lipoprotein; Maltotriose; Maltodextrin; Oleandomycin; Isomaltotriose; Digalacturonate; 2-Aminoethylphosphonate; Galactose oligosaccharide; Methyl beta-D-galactoside; (E)-4-(Trimethylammonio)but-2-enoate; Octopine; Ciprofloxacin; Melibiose; Deoxyinosine; Vitamin B12; Fe(III)hydroxamate; Fe(III)dicitrate; Fe-enterobactin; Molybdate; Norfloxacin; Capsular polysaccharide; Lipo-oligosaccharide; Teichoic acid; Hemine; Sparfloxacin; Moxifloxacin; Polymyxin B; Colistin sulfate; Fe2+; Fe3+; Alkanesulfonate; Coelichelin; AI-2; Mannopine; Nickel(2+); N-Formyl-4-amino-5-aminomethyl-2-methylpyrimidine; alpha-1,5-L-Arabinobiose; alpha-1,5-L-Arabinotriose; alpha-1,5-L-Arabinotetraose; Aldotetraouronic acid; Tungstate; D-Galactofuranose; S-Methyl-L-cysteine; Maltotetraose
